L-proline biosynthesis I

Organism: Zea mays Ky21
Source: MaizeGDB_E2P2_Ky21 E2P2 pathway table (computationally predicted pathway/genome database)

Steps:
1. L-glutamate + ATP => γ-L-glutamyl 5-phosphate + ADP (EC 2.7.2.11; GLUTKIN-RXN)
   enzyme: glutamate 5-kinase, encoded by Zm00031ab142800, Zm00031ab190880, Zm00031ab300790, Zm00031ab361540, Zm00031ab382220
2. γ-L-glutamyl 5-phosphate + NADPH + H+ => L-glutamate 5-semialdehyde + phosphate + NADP+ (EC 1.2.1.41; GLUTSEMIALDEHYDROG-RXN)
   enzyme: glutamate-5-semialdehyde dehydrogenase, encoded by Zm00031ab142800, Zm00031ab190880, Zm00031ab300790, Zm00031ab361540, Zm00031ab382220
3. L-glutamate 5-semialdehyde <=> H+ + H2O + (S)-1-pyrroline-5-carboxylate (SPONTPRO-RXN; spontaneous)
4. (S)-1-pyrroline-5-carboxylate + NAD(P)H + 2 H+ => L-proline + NAD(P)+ (EC 1.5.1.2; PYRROLINECARBREDUCT-RXN)
   enzyme: pyrroline-5-carboxylate reductase, encoded by Zm00031ab137530, Zm00031ab146140

Genes (7): Zm00031ab142800, Zm00031ab190880, Zm00031ab300790, Zm00031ab361540, Zm00031ab382220, Zm00031ab137530, Zm00031ab146140

Identifier: PROSYN-PWY
Pathway class: L-proline Biosynthesis
Linked pathways: L-glutamate -> L-glutamate Biosynthesis
Evidence in the reference record: experimental
